Nicotinate and nicotinamide metabolism - Sphingomonas psychrotolerans
KEGG pathway sphc00760
Organism: Sphingomonas psychrotolerans (Prokaryotes > Bacteria > Alphaproteobacteria > Sphingomonas)
The steps and any description are KEGG's general ones. This genome's genes are matched to them by orthology.
Class: Metabolism > Metabolism of cofactors and vitamins

NAD biosynthesis, aspartate => quinolinate => NAD (module M00115, complete in this genome):
1) L-Aspartate => Iminoaspartate. L-Aspartate + Oxygen <=> Iminoaspartate + Hydrogen peroxide (R00481, EC 1.4.3.16). Catalysed by L-aspartate oxidase: CVN68_16650.
2) Iminoaspartate => Quinolinate. Quinolinate + 2 H2O + Orthophosphate <=> Iminoaspartate + Glycerone phosphate (R04292, EC 2.5.1.72). Catalysed by quinolinate synthase: CVN68_21085.
3) Quinolinate => Nicotinate D-ribonucleotide. Nicotinate D-ribonucleotide + Diphosphate + CO2 <=> Quinolinate + 5-Phospho-alpha-D-ribose 1-diphosphate (R03348, EC 2.4.2.19). Catalysed by nicotinate-nucleotide pyrophosphorylase (carboxylating): nadC (CVN68_21115).
4) Nicotinate D-ribonucleotide <=> Deamino-NAD+. ATP + Nicotinate D-ribonucleotide <=> Diphosphate + Deamino-NAD+ (R03005, EC 2.7.7.18). Catalysed by nicotinate-nucleotide adenylyltransferase: CVN68_12985.
5) Deamino-NAD+ => NAD+. ATP + Deamino-NAD+ + L-Glutamine + H2O <=> AMP + Diphosphate + NAD+ + L-Glutamate (R00257, EC 6.3.5.1). Catalysed by NAD+ synthase (glutamine-hydrolysing): CVN68_01500.

Further reactions:
Succinate semialdehyde => Succinate. Succinate semialdehyde + NAD+ + H2O <=> Succinate + NADH + H+ (R00713, EC 1.2.1.16). Catalysed by succinate-semialdehyde dehydrogenase / glutarate-semialdehyde dehydrogenase: CVN68_16265, CVN68_17475.
Succinate semialdehyde => Succinate. Succinate semialdehyde + NADP+ + H2O <=> Succinate + NADPH + H+ (R00714, EC 1.2.1.16, 1.2.1.79). Catalysed by succinate-semialdehyde dehydrogenase / glutarate-semialdehyde dehydrogenase: CVN68_16265, CVN68_17475.
Nicotinate D-ribonucleotide => Nicotinate D-ribonucleoside. Nicotinate D-ribonucleotide + H2O <=> Nicotinate D-ribonucleoside + Orthophosphate (R03346, EC 3.1.3.5). Catalysed by 5'-nucleotidase: CVN68_18330; 5'/3'-nucleotidase: CVN68_06215.
Deamino-NAD+ => Nicotinate D-ribonucleotide. Deamino-NAD+ + H2O <=> AMP + Nicotinate D-ribonucleotide (R03004, EC 3.6.1.22, 3.6.1.9). Catalysed by NAD+ diphosphatase: CVN68_16745; nucleoside triphosphate diphosphatase: CVN68_04885.
NAD+ => Nicotinamide D-ribonucleotide. NAD+ + H2O <=> AMP + Nicotinamide D-ribonucleotide (R00103, EC 3.6.1.22, 3.6.1.9). Catalysed by NAD+ diphosphatase: CVN68_16745; nucleoside triphosphate diphosphatase: CVN68_04885.
Nicotinamide D-ribonucleotide <=> NAD+. ATP + Nicotinamide D-ribonucleotide <=> Diphosphate + NAD+ (R00137, EC 2.7.7.18). Catalysed by nicotinate-nucleotide adenylyltransferase: CVN68_12985.
NAD+ => NADP+. ATP + NAD+ <=> ADP + NADP+ (R00104, EC 2.7.1.23). Catalysed by NAD+ kinase: CVN68_06465.
NAD+ => Nicotinamide. NAD+ + Histone N6-acetyl-L-lysine + H2O <=> Nicotinamide + Histone-L-lysine + O-Acetyl-ADP-ribose + H+ (R10633, EC 2.3.1.286). Catalysed by NAD-dependent protein deacetylase/lipoamidase: CVN68_13170.
NAD+ => Nicotinamide. NAD+ + Protein N6-acetyl-L-lysine + H2O <=> Nicotinamide + Protein lysine + O-Acetyl-ADP-ribose + H+ (R10634, EC 2.3.1.286). Catalysed by NAD-dependent protein deacetylase/lipoamidase: CVN68_13170.
NAD+ <=> NADP+. NADPH + NAD+ + H+ <=> NADP+ + NADH + H+ (R13176, EC 7.1.1.1). Catalysed by proton-translocating NAD(P)+ transhydrogenase subunit alpha: CVN68_16585, CVN68_16595; proton-translocating NAD(P)+ transhydrogenase subunit beta: CVN68_16580.
Nicotinamide D-ribonucleotide => Nicotinate D-ribonucleotide. Nicotinamide D-ribonucleotide + H2O <=> Nicotinate D-ribonucleotide + Ammonia (R02322, EC 3.5.1.42). Catalysed by nicotinamide-nucleotide amidase: CVN68_01505, CVN68_04940.
Nicotinamide D-ribonucleotide => Nicotinamide-beta-riboside. Nicotinamide D-ribonucleotide + H2O <=> Nicotinamide-beta-riboside + Orthophosphate (R02323, EC 3.1.3.5). Catalysed by 5'-nucleotidase: CVN68_18330; 5'/3'-nucleotidase: CVN68_06215.

Compounds on the reference map, across all species:
NAD+; NADP+; Pyruvate; Succinate; L-Aspartate; Glycerone phosphate; Fumarate; Nicotinamide; Propanoate; Succinate semialdehyde; Nicotinate; 4-Aminobutanoate; Nicotinamide D-ribonucleotide; Nicotine; Deamino-NAD+; 2,3-Dimethylmaleate; 6-Hydroxynicotinate; (S)-6-Hydroxynicotine; 2,5-Dihydroxypyridine; Nicotinate D-ribonucleotide; 6-Hydroxypseudooxynicotine; Maleic acid; Maleamate; Methylitaconate; 1-Methylnicotinamide; 2-Methyleneglutarate; (R)-6-Hydroxynicotine; 2,6-Dihydroxypyridine; Nicotinamide-beta-riboside; 2,3,6-Trihydroxypyridine; (2R,3S)-2,3-Dimethylmalate; Quinolinate; 6-Oxo-1,4,5,6-tetrahydronicotinate; Nicotinurate; Iminoaspartate; Nicotinate D-ribonucleoside; N1-Methyl-2-pyridone-5-carboxamide; N1-Methyl-4-pyridone-5-carboxamide; 1-Methylpyrrolinium; 2,6-Dihydroxynicotinate; 2,6-Dihydroxypseudooxynicotine; 4-Methylaminobutyrate; 2,6-Dihydroxy-N-methylmyosmine; Blue pigment; 2-Formylglutarate; (R)-Nicotine; (S)-2-(Hydroxymethyl)glutarate; N-Formylmaleamic acid; 4-Oxo-1-(3-pyridyl)-1-butanone; 3-Succinoylpyridine; 6-Hydroxy-3-succinoylpyridine; Pseudooxynicotine; 3,3'-Bipyridine-2,2',5,5',6,6'-hexol; 5-(N-Methyl-4,5-dihydro-1H-pyrrol-2-yl)pyridin-2-ol; N-Methylmyosmine

Modules complete in this genome:
NAD biosynthesis, aspartate => quinolinate => NAD (M00115)

Related pathways:
Citrate cycle (TCA cycle); Alanine, aspartate and glutamate metabolism; Tryptophan metabolism; Pyruvate metabolism; C5-Branched dibasic acid metabolism
